# Other glycan degradation - Dreissena polymorpha (zebra mussel)
KEGG pathway dpol00511
Organism: Dreissena polymorpha (zebra mussel) (Eukaryotes > Animals > other Protostomes > Mollusks)
The steps and any description are KEGG's general ones. This genome's genes are matched to them by orthology.
Class: Metabolism > Glycan biosynthesis and metabolism

Genes:
* 127877168: beta-galactosidase-like isoform X1 [K12309; EC 3.2.1.23]
* 127850376: beta-hexosaminidase subunit beta-like [K12373; EC 3.2.1.52]
* 127869325: beta-hexosaminidase subunit beta-like [K12373; EC 3.2.1.52]
* 127858698: beta-hexosaminidase subunit beta-like [K12373; EC 3.2.1.52]
* 127877112: beta-hexosaminidase subunit beta-like isoform X1 [K12373; EC 3.2.1.52]
* 127850232: alpha-mannosidase 2C1-like [K01191; EC 3.2.1.24]
* 127866465: lysosomal alpha-mannosidase-like [K12311; EC 3.2.1.24]
* 127868801: lysosomal alpha-mannosidase-like isoform X1 [K12311; EC 3.2.1.24]
* 127837281: beta-mannosidase-like [K01192; EC 3.2.1.25]
* 127859752: beta-mannosidase-like [K01192; EC 3.2.1.25]
* 127860378: LOW QUALITY PROTEIN: beta-mannosidase-like [K01192; EC 3.2.1.25]
* 127860379: beta-mannosidase-like [K01192; EC 3.2.1.25]
* 127866587: cytosolic endo-beta-N-acetylglucosaminidase-like isoform X1 [K01227; EC 3.2.1.96]
* 127882133: plasma alpha-L-fucosidase-like [K01206; EC 3.2.1.51]
* 127839449: alpha-L-fucosidase-like [K01206; EC 3.2.1.51]
* 127839450: alpha-L-fucosidase-like [K01206; EC 3.2.1.51]
* 127839452: alpha-L-fucosidase-like [K01206; EC 3.2.1.51]
* 127839453: alpha-L-fucosidase-like isoform X1 [K01206; EC 3.2.1.51]
* 127879911: alpha-L-fucosidase-like isoform X1 [K01206; EC 3.2.1.51]
* 127876514: N(4)-(Beta-N-acetylglucosaminyl)-L-asparaginase- like [K01444; EC 3.5.1.26]
* 127858681: N(4)-(Beta-N-acetylglucosaminyl)-L-asparaginase- like [K01444; EC 3.5.1.26]
* 127880030: N(4)-(Beta-N-acetylglucosaminyl)-L-asparaginase- like [K01444; EC 3.5.1.26]
* 127868069: lysosomal acid glucosylceramidase-like [K01201; EC 3.2.1.45]
* 127861472: lysosomal acid glucosylceramidase-like [K01201; EC 3.2.1.45]
* 127862538: lysosomal acid glucosylceramidase-like [K01201; EC 3.2.1.45]
* 127862726: lysosomal acid glucosylceramidase-like [K01201; EC 3.2.1.45]
* 127877163: non-lysosomal glucosylceramidase-like [K17108; EC 3.2.1.45]
* 127879477: non-lysosomal glucosylceramidase-like [K17108; EC 3.2.1.45]
